EMBL GEMs Streptosporangium roseum DSM 43021: Fatty acid synthesis
Organism: Streptosporangium roseum DSM 43021
3 reactions and 2 genes.
The model file names no subsystems; reactions are grouped by the subsystem or pathway that their identifiers have in BiGG, VMH, KEGG or MetaCyc, so a group may be only a fragment of its pathway.

1. B-ketoacyl synthetase (octadecanoate) (KAS13), EC 2.3.1.41
   Acetyl-CoA + 23 H+ + 8 Malonyl-CoA + 16 Nicotinamide adenine dinucleotide phosphate - reduced → 8 CO2 + 9 Coenzyme A + 7 H2O + 16 Nicotinamide adenine dinucleotide phosphate + Octadecanoate (n-C18:0)  (cytosol)
   Genes: WP_012892419.1 and WP_012893486.1

2. B-ketoacyl synthetase (n-C18:1) (KAS17)
   Acetyl-CoA + 22 H+ + 8 Malonyl-CoA + 15 Nicotinamide adenine dinucleotide phosphate - reduced → 8 CO2 + 9 Coenzyme A + 7 H2O + 15 Nicotinamide adenine dinucleotide phosphate + Octadecenoate (n-C18:1)  (cytosol)
   Genes: WP_012892419.1 and WP_012893486.1

3. B-ketoacyl synthetase (n-C16:1) (KAS7)
   Acetyl-CoA + 19 H+ + 7 Malonyl-CoA + 13 Nicotinamide adenine dinucleotide phosphate - reduced → 7 CO2 + 8 Coenzyme A + 6 H2O + Hexadecenoate (n-C16:1) + 13 Nicotinamide adenine dinucleotide phosphate  (cytosol)
   Genes: WP_012892419.1 and WP_012893486.1

Genes: WP_012892419.1, WP_012893486.1